# Coenzyme metabolism > molybdenum cofactor biosynthesis > modification > molybdopterin sulfurase (ABA3)

Organism: Quercus lobata
Source: MapMan bin assignment (PLAZA 5.0)

Genes assigned to this bin (1):
- QL04p076801

Identifier: 7.1.4.1
Parent bin: Coenzyme metabolism > molybdenum cofactor biosynthesis > modification
